Cysteine and methionine metabolism in Picosynechococcus sp. PCC 7002
Subsystem of KBase model GCF_000019485.1, a genome-scale metabolic model of Picosynechococcus sp. PCC 7002. It holds 15 reactions and 14 genes.
The model file names no subsystems; reactions are grouped by the subsystem or pathway that their identifiers have in BiGG, VMH, KEGG or MetaCyc, so a group may be only a fragment of its pathway.

- Acetyl-CoA + L-Serine => CoA + O-Acetyl-L-serine in the cytosol. acetyl-CoA:L-serine O-acetyltransferase (EC 2.3.1.30), encoded by SYNPCC7002_RS08240.
- H2S + O-Acetyl-L-serine => Acetate + L-Cysteine in the cytosol. O3-acetyl-L-serine:hydrogen-sulfide 2-amino-2-carboxyethyltransferase (EC 2.5.1.47, 2.5.1.65), encoded by SYNPCC7002_RS01225 or SYNPCC7002_RS04875.
- H2O + S-Adenosyl-homocysteine <=> Homocysteine + Adenosine in the cytosol. S-Adenosyl-L-homocysteine hydrolase (EC 3.3.1.1), encoded by SYNPCC7002_RS10325.
- Homocysteine + 5-Methyltetrahydrofolate <=> L-Methionine + Tetrahydrofolate in the cytosol. 5-Methyltetrahydrofolate:L-homocysteine S-methyltransferase (EC 2.1.1.13), encoded by SYNPCC7002_RS12235.
- H2O + ATP + L-Methionine => Phosphate + PPi + S-Adenosyl-L-methionine + H+ in the cytosol. ATP:L-methionine S-adenosyltransferase (EC 2.5.1.6), encoded by SYNPCC7002_RS08590.
- S-Adenosyl-L-methionine + H+ => CO2 + S-Adenosylmethioninamine in the cytosol. S-adenosyl-L-methionine carboxy-lyase [(5-deoxy-5-adenosyl)(3-aminopropyl)methylsulfonium-forming] (EC 4.1.1.50), encoded by SYNPCC7002_RS02130.
- Putrescine + S-Adenosylmethioninamine => H+ + 5-Methylthioadenosine + Spermidine in the cytosol. S-Adenosylmethioninamine:putrescine 3-aminopropyltransferase (EC 2.5.1.16), encoded by SYNPCC7002_RS11320.
- Phosphate + 5-Methylthioadenosine <=> Adenine + methylthioribose-1-phosphate in the cytosol. S-methyl-5'-thioadenosine:phosphate S-methyl-5-thio-alpha-D-ribosyl-transferase (EC 2.4.2.28), encoded by SYNPCC7002_RS00540.
- methylthioribose-1-phosphate <=> methylthioribulose-1-phosphate in the cytosol. 5-Methylthio-5-deoxy-D-ribose-1-phosphate ketol-isomerase (EC 5.3.1.23), encoded by SYNPCC7002_RS11430.
- methylthioribulose-1-phosphate => H2O + 2,3-diketo5-methylthio-1-phosphopentane in the cytosol. S-Methyl-5-thio-D-ribulose-1-phosphate hydro-lyase (EC 4.2.1.109), encoded by SYNPCC7002_RS02755.
- 2,3-diketo5-methylthio-1-phosphopentane <=> 2-Hydroxy-3-keto-5-methylthiopentenyl-1-phosphate in the cytosol. 2,3-diketo-5-methylthiopentyl-1-phosphate keto---enol-isomerase (EC 3.1.3.77, 5.3.2.5), encoded by SYNPCC7002_RS02745.
- H2O + 2-Hydroxy-3-keto-5-methylthiopentenyl-1-phosphate => Phosphate + 1,2-dihydroxy-3-keto-5-methylthiopentene in the cytosol. 2-hydroxy-5-(methylthio)-3-oxopent-1-enyl phosphate phosphohydrolase (EC 3.1.3.77, 3.1.3.87), encoded by SYNPCC7002_RS02745.
- O2 + 1,2-dihydroxy-3-keto-5-methylthiopentene => Formate + 2 H+ + 4-methylthio 2-oxobutyrate in the cytosol. 1,2-dihydroxy-5-(methylthio)pent-1-en-3-one:oxygen oxidoreductase (formate-forming) (EC 1.13.11.54), encoded by SYNPCC7002_RS02750.
- L-Glutamate + 4-methylthio 2-oxobutyrate => 2-Oxoglutarate + L-Methionine in the cytosol. 2-keto-4-methylthiobutyrate transamination (EC 2.6.1.5, 2.6.1.57), no gene assigned.
- H2O + L-Methionine + trdox <=> L-Methionine S-oxide + trdrd in the cytosol. L-methionine:oxidized-thioredoxin S-oxidoreductase (EC 1.8.4.13, 1.8.4.14), encoded by SYNPCC7002_RS01070.

Genes: SYNPCC7002_RS08240, SYNPCC7002_RS01225, SYNPCC7002_RS04875, SYNPCC7002_RS02755, SYNPCC7002_RS11430, SYNPCC7002_RS00540, SYNPCC7002_RS08590, SYNPCC7002_RS01070, SYNPCC7002_RS02750, SYNPCC7002_RS12235, SYNPCC7002_RS11320, SYNPCC7002_RS10325, SYNPCC7002_RS02745, SYNPCC7002_RS02130